EMBL GEMs Palleronia marisminoris CECT 7066: Threonine and Lysine Metabolism
Organism: Palleronia marisminoris CECT 7066
13 reactions and 17 genes.
The model file names no subsystems; reactions are grouped by the subsystem or pathway that their identifiers have in BiGG, VMH, KEGG or MetaCyc, so a group may be only a fragment of its pathway.

- L-Aspartate + ATP <-> 4-Phospho-L-aspartate + ADP in the cytosol. Aspartate kinase (EC 2.7.2.4), encoded by WP_085852939.1.
- L-Aspartate 4-semialdehyde + NADP+ + Phosphate <-> 4-Phospho-L-aspartate + H+ + NADPH in the cytosol. Aspartate-semialdehyde dehydrogenase (EC 1.2.1.11), encoded by WP_085853882.1.
- L-Allo-threonine + NADP+ <-> L-2-Amino-3-oxobutanoate + H+ + NADPH in the cytosol. L-allo-threonine dehydrogenase (EC 1.1.1.381), encoded by WP_085854682.1.
- L-Homoserine + NADP+ <-> L-Aspartate 4-semialdehyde + H+ + NADPH in the cytosol. Homoserine dehydrogenase (NADPH) (EC 1.1.1.3), encoded by WP_085852379.1.
- L-Aspartate 4-semialdehyde + Pyruvate -> 2,3-Dihydrodipicolinate + H+ + 2 H2O in the cytosol. Dihydrodipicolinate synthase, encoded by WP_085853093.1 or WP_085853199.1 or WP_085854385.1 or WP_085855653.1.
- 2,3-Dihydrodipicolinate + H+ + NADPH -> NADP+ + 2,3,4,5-Tetrahydrodipicolinate in the cytosol. Dihydrodipicolinate reductase (NADPH) (EC 1.3.1.26), encoded by WP_085853824.1.
- H2O + Succinyl-CoA + 2,3,4,5-Tetrahydrodipicolinate -> CoA + N-Succinyl-2-L-amino-6-oxoheptanedioate in the cytosol. Tetrahydrodipicolinate succinylase (EC 2.3.1.117), encoded by WP_085853919.1 or WP_085855324.1.
- 2-Oxoglutarate + N-Succinyl-LL-2,6-diaminoheptanedioate <-> L-Glutamate + N-Succinyl-2-L-amino-6-oxoheptanedioate in the cytosol. Succinyldiaminopimelate transaminase (EC 2.6.1.17), encoded by WP_085852934.1 or WP_085853942.1.
- ATP + L-Homoserine -> ADP + H+ + O-Phospho-L-homoserine in the cytosol. Homoserine kinase (EC 2.7.1.39), no gene assigned.
- H2O + O-Phospho-L-homoserine -> Phosphate + L-Threonine in the cytosol. Threonine synthase (EC 4.2.3.1), encoded by WP_085854606.1.
- H2O + N-Succinyl-LL-2,6-diaminoheptanedioate -> LL-2,6-Diaminoheptanedioate + Succinate in the cytosol. Succinyl-diaminopimelate desuccinylase (EC 3.5.1.18), encoded by WP_085855327.1.
- LL-2,6-Diaminoheptanedioate <-> Meso-2,6-Diaminoheptanedioate in the cytosol. Diaminopimelate epimerase (EC 5.1.1.7), encoded by WP_085855332.1.
- Meso-2,6-Diaminoheptanedioate + H+ -> CO2 + L-Lysine in the cytosol. Diaminopimelate decarboxylase (EC 4.1.1.20), encoded by WP_085854537.1.

Genes: WP_085853882.1, WP_085852939.1, WP_085854682.1, WP_085854537.1, WP_085855332.1, WP_085853824.1, WP_085853093.1, WP_085853199.1, WP_085854385.1, WP_085855653.1, WP_085852379.1, WP_085855327.1, WP_085852934.1, WP_085853942.1, WP_085853919.1, WP_085855324.1, WP_085854606.1